Thiamine diphosphate biosynthesis in Pedosphaera parvula Ellin514

Class: Cofactor biosynthesis. Proteins placed by automatic annotation (unreviewed entries).

Sub-pathway: thiamine phosphate from 4-amino-2-methyl-5-diphosphomethylpyrimidine and 4-methyl-5-(2-phosphoethyl)-thiazole
Step 1 of 1: thiamine phosphate synthase (EC 2.5.1.3). Genes: thiE (Cflav_PD0968, B9XQ85)
  2-(2-carboxy-4-methylthiazol-5-yl)ethyl phosphate + 4-amino-2-methyl-5-(diphosphooxymethyl)pyrimidine + 2 H(+) = thiamine phosphate + CO2 + diphosphate [RHEA:47848]
  2-[(2R,5Z)-2-carboxy-4-methylthiazol-5(2H)-ylidene]ethyl phosphate + 4-amino-2-methyl-5-(diphosphooxymethyl)pyrimidine + 2 H(+) = thiamine phosphate + CO2 + diphosphate [RHEA:47844]
  4-methyl-5-(2-phosphooxyethyl)-thiazole + 4-amino-2-methyl-5-(diphosphooxymethyl)pyrimidine + H(+) = thiamine phosphate + diphosphate [RHEA:22328]

Sub-pathway: thiamine diphosphate from thiamine phosphate
Step 1 of 1: thiamine-phosphate kinase (EC 2.7.4.16). Genes: thiL (Cflav_PD6426, B9XDK5)
  thiamine phosphate + ATP = thiamine diphosphate + ADP [RHEA:15913]

Not placed at a step:
Member: phosphomethylpyrimidine synthase (EC 4.1.99.17). Genes: thiC (Cflav_PD3231, B9XIU5)
  5-amino-1-(5-phospho-beta-D-ribosyl)imidazole + S-adenosyl-L-methionine = 4-amino-2-methyl-5-(phosphooxymethyl)pyrimidine + CO + 5'-deoxyadenosine + formate + L-methionine + 3 H(+) [RHEA:24840]
Member: thiazole synthase (EC 2.8.1.10). Genes: thiG (Cflav_PD3764, B9XGJ6)
  [ThiS sulfur-carrier protein]-C-terminal-Gly-aminoethanethioate + 2-iminoacetate + 1-deoxy-D-xylulose 5-phosphate = [ThiS sulfur-carrier protein]-C-terminal Gly-Gly + 2-[(2R,5Z)-2-carboxy-4-methylthiazol-5(2H)-ylidene]ethyl phosphate + 2 H2O + H(+) [RHEA:26297]
